Glyoxylate and dicarboxylate metabolism in Klebsiella oxytoca ERR2221399
Subsystem of AGORA2 Klebsiella oxytoca ERR2221399, a genome-scale metabolic model of Klebsiella oxytoca ERR2221399, version 2.01. It holds 14 reactions and 26 genes.
Reactions are grouped by the subsystem they have in other AGORA2 strains.

reaction | equation | compartment | EC | gene rule | PMID
Formate Dehydrogenase | Formate + NAD+ → CO2 + NADH | cytoplasm | 1.2.1.2 | ERR2221399.contigs.RAST.CDS.3190 or ERR2221399.contigs.RAST.CDS.3192 or ERR2221399.contigs.RAST.CDS.3193 or ERR2221399.contigs.RAST.CDS.3191 or ERR2221399.contigs.RAST.CDS.3163 or ERR2221399.contigs.RAST.CDS.2681 or ERR2221399.contigs.RAST.CDS.2680 or ERR2221399.contigs.RAST.CDS.2678 or ERR2221399.contigs.RAST.CDS.2679 or ERR2221399.contigs.RAST.CDS.2682 | -
Glycolaldehyde dehydrogenase | glycolaldehyde + H2O + NAD+ ⇌ glycolate + 2 H+ + NADH | cytoplasm | 1.2.1.21 | ERR2221399.contigs.RAST.CDS.3303 | -
Glyoxylate synthase, reversible | CoA + H+ + L-malate ⇌ Acetyl-CoA + glyoxylate + H2O | cytoplasm | 2.3.3.9 | ERR2221399.contigs.RAST.CDS.486 | -
glyoxalate carboligase | 2 glyoxylate + H+ → 2-Hydroxy-3-oxopropanoate + CO2 | cytoplasm | 4.1.1.47 | ERR2221399.contigs.RAST.CDS.1663 | -
hydroxypyruvate isomerase | 3-hydroxypyruvate ⇌ 2-Hydroxy-3-oxopropanoate | cytoplasm | 5.3.1.22 | ERR2221399.contigs.RAST.CDS.4255 or ERR2221399.contigs.RAST.CDS.1662 | -
tartronate semialdehyde reductase irreversible | 2-Hydroxy-3-oxopropanoate + H+ + NADH → D-glycerate + NAD+ | cytoplasm | - | ERR2221399.contigs.RAST.CDS.2000 or ERR2221399.contigs.RAST.CDS.3710 or ERR2221399.contigs.RAST.CDS.1661 | -
tartronate semialdehyde reductase, NADP | 2-Hydroxy-3-oxopropanoate + H+ + NADPH ⇌ D-glycerate + NADP+ | cytoplasm | 1.1.1.60 | ERR2221399.contigs.RAST.CDS.3710 or ERR2221399.contigs.RAST.CDS.1661 or ERR2221399.contigs.RAST.CDS.2000 | -
Glyoxylate Oxidase | glyoxylate + H2O + NAD+ → 2 H+ + NADH + oxalate(2-) | cytoplasm | - | ERR2221399.contigs.RAST.CDS.1277 or ERR2221399.contigs.RAST.CDS.2654 or ERR2221399.contigs.RAST.CDS.2940 | -
lacaldehyde reductase (S-propane-1,2-diol forming) | H+ + (S)-lactaldehyde + NADH ⇌ (S)-propane-1,2-diol + NAD+ | cytoplasm | 1.1.1.77 | ERR2221399.contigs.RAST.CDS.3038 | -
Phosphoglycolate Phosphatase | 2-phosphonatoglycolate(3-) + H2O → glycolate + phosphate | cytoplasm | 3.1.3.18 | ERR2221399.contigs.RAST.CDS.892 | -
(R,R)-tartrate carboxy-lyase (D-glycerate-forming), irreversible | H+ + L-tartrate → CO2 + D-glycerate | cytoplasm | - | ERR2221399.contigs.RAST.CDS.3554 and ERR2221399.contigs.RAST.CDS.3554 | -
L(+)-tartrate dehydratase | L-tartrate → H2O + Oxaloacetate | cytoplasm | 4.2.1.32 | ERR2221399.contigs.RAST.CDS.155 or ERR2221399.contigs.RAST.CDS.154 | -
tartrate dehydrogenase | NAD+ + L-tartrate ⇌ H+ + NADH + Oxaloglycolate | cytoplasm | 1.1.1.93 | ERR2221399.contigs.RAST.CDS.3554 and ERR2221399.contigs.RAST.CDS.3554 | -
meso-Tartaric acid:NAD+ oxidoreductase | NAD+ + meso-Tartrate ⇌ H+ + NADH + Oxaloglycolate | cytoplasm | 1.1.1.93 | ERR2221399.contigs.RAST.CDS.3554 and ERR2221399.contigs.RAST.CDS.3554 | -